A KEGG organism pathway
Organism: Penaeus vannamei (Pacific white shrimp) (Eukaryotes > Animals > other Arthropods > Crustaceans)
Genes are placed on KEGG's reference pathway by orthology. The organism may not use every step.

[Reactions]
[Protein]-L-serine + UDP-N-acetyl-D-galactosamine => Tn antigen. UDP-N-acetyl-D-galactosamine + [Protein]-L-serine <=> UDP + Tn antigen (R05907, EC 2.4.1.41). Catalysed by polypeptide N-acetylgalactosaminyltransferase: 113801114, Pgant6 (113802886), Pgant5 (113808257), 113811660, 113817198, 113819550, Pgant2 (113820215), Pgant35A (113822322), 113822324, Pgant7 (113823747).
Tn antigen => Thomsen-Friedenreich antigen. UDP-D-galactose + Tn antigen <=> UDP + Thomsen-Friedenreich antigen (R05908, EC 2.4.1.122). Catalysed by glycoprotein-N-acetylgalactosamine 3-beta-galactosyltransferase: 113806687, 113806752, 113811086, 113811401, 113811402, 113814026, 113820159, 113823604, 113824585, 113829629.

Name of this pathway: Mucin type O-glycan biosynthesis - Penaeus vannamei (Pacific white shrimp)
KEGG pathway pvm00512
Class: Metabolism > Glycan biosynthesis and metabolism
